MapMan bin: Cell wall organisation > pectin > rhamnogalacturonan I > biosynthesis > rhamnosyltransferase
Species: Dioscorea dumetorum
Database: MapMan bin assignment (PLAZA 5.0)
Identifier: 21.3.2.1.1
Parent bin: Cell wall organisation > pectin > rhamnogalacturonan I > biosynthesis

Genes assigned to this bin (7):
- DDU190G0011
- DDU115G0041
- DDU202G0018
- DDU274G0147
- DDU506G0152
- DDU473G0116
- DDU059G0090
